CTP biosynthesis via de novo pathway in Burkholderia latens

Class: Pyrimidine metabolism. Proteins placed by automatic annotation (unreviewed entries).

Sub-pathway: UDP from UMP (UMPK route)
Step 1 of 1: UMP kinase (EC 2.7.4.22). Genes: pyrH (F7R21_25160, A0A1B4NSQ5)
  UMP + ATP = UDP + ADP [RHEA:24400]

Sub-pathway: CTP from UDP
Step 2 of 2: CTP synthase (glutamine hydrolyzing) (EC 6.3.4.2). Genes: pyrG (F7R21_25345, A0A6H9SHC8)
  UTP + L-glutamine + ATP + H2O = CTP + L-glutamate + ADP + phosphate + 2 H(+) [RHEA:26426]
  UTP + NH4(+) + ATP = CTP + ADP + phosphate + 2 H(+) [RHEA:16597]
  L-glutamine + H2O = L-glutamate + NH4(+) [RHEA:15889]
